Alpha-ribazole biosynthesis in Caldilinea aerophila DSM 14535 = NBRC 104270

Class: Nucleoside biosynthesis. Proteins placed by automatic annotation (unreviewed entries).

Sub-pathway: alpha-ribazole from 5,6-dimethylbenzimidazole
Step 1 of 2: nicotinate-nucleotide--dimethylbenzimidazole phosphoribosyltransferase (EC 2.4.2.21). Genes: cobT (CLDAP_17470, I0I3E9)
  5,6-dimethylbenzimidazole + nicotinate beta-D-ribonucleotide = alpha-ribazole 5'-phosphate + nicotinate + H(+) [RHEA:11196]
